Organism: Polynucleobacter aenigmaticus. Proteins placed by automatic annotation (unreviewed entries).

Sub-pathway: CO(2) and formate from oxalate
Step 1 of 2: formyl-CoA transferase (EC 2.8.3.16). Genes: frc (CBI30_03065, A0A254Q123), frc (CBI30_03055, A0A254Q3M7)
  formyl-CoA + oxalate = oxalyl-CoA + formate [RHEA:16545]

Pathway: oxalate degradation (metabolic intermediate degradation) in Polynucleobacter aenigmaticus.
